# Fatty acid degradation - Methylotuvimicrobium buryatense
KEGG pathway mbur00071
Organism: Methylotuvimicrobium buryatense (Prokaryotes > Bacteria > other Gammaproteobacteria > Methylotuvimicrobium)
Projected from a reference pathway through KEGG orthologs, so not all of it need apply to this organism.
Class: Metabolism > Lipid metabolism

beta-Oxidation (module M00087, partly present):
1) Palmitoyl-CoA => trans-Hexadec-2-enoyl-CoA. Palmitoyl-CoA + FAD <=> trans-Hexadec-2-enoyl-CoA + FADH2 (R01279, EC 1.3.99.-). Catalysed by acyl-CoA dehydrogenase: EQU24_19605.
2) trans-Hexadec-2-enoyl-CoA <=> (S)-3-Hydroxyhexadecanoyl-CoA. Reaction R04738. No gene is listed for this step.
3) (S)-3-Hydroxyhexadecanoyl-CoA <=> 3-Oxopalmitoyl-CoA. (S)-3-Hydroxyhexadecanoyl-CoA + NAD+ <=> 3-Oxopalmitoyl-CoA + NADH + H+ (R04737, EC 1.1.1.35). Catalysed by 3-hydroxyacyl-CoA dehydrogenase: EQU24_19600.
4) 3-Oxopalmitoyl-CoA <=> Tetradecanoyl-CoA + Acetyl-CoA. Tetradecanoyl-CoA + Acetyl-CoA <=> CoA + 3-Oxopalmitoyl-CoA (R03991, EC 2.3.1.16). Catalysed by acetyl-CoA acyltransferase: EQU24_19595.
5) Tetradecanoyl-CoA => trans-Tetradec-2-enoyl-CoA. Tetradecanoyl-CoA + FAD <=> trans-Tetradec-2-enoyl-CoA + FADH2 (R03990, EC 1.3.99.-). Catalysed by acyl-CoA dehydrogenase: EQU24_19605.
6) trans-Tetradec-2-enoyl-CoA <=> (S)-3-Hydroxytetradecanoyl-CoA. Reaction R04740. No gene is listed for this step.
7) (S)-3-Hydroxytetradecanoyl-CoA <=> 3-Oxotetradecanoyl-CoA. (S)-3-Hydroxytetradecanoyl-CoA + NAD+ <=> 3-Oxotetradecanoyl-CoA + NADH (R04739, EC 1.1.1.35). Catalysed by 3-hydroxyacyl-CoA dehydrogenase: EQU24_19600.
8) 3-Oxotetradecanoyl-CoA <=> Lauroyl-CoA + Acetyl-CoA. Lauroyl-CoA + Acetyl-CoA <=> CoA + 3-Oxotetradecanoyl-CoA (R03858, EC 2.3.1.16). Catalysed by acetyl-CoA acyltransferase: EQU24_19595.
9) Lauroyl-CoA => 2-trans-Dodecenoyl-CoA. Lauroyl-CoA + FAD <=> 2-trans-Dodecenoyl-CoA + FADH2 (R03857, EC 1.3.99.-). Catalysed by acyl-CoA dehydrogenase: EQU24_19605.
10) 2-trans-Dodecenoyl-CoA <=> (S)-3-Hydroxydodecanoyl-CoA. Reaction R04170. No gene is listed for this step.
11) (S)-3-Hydroxydodecanoyl-CoA <=> 3-Oxododecanoyl-CoA. (S)-3-Hydroxydodecanoyl-CoA + NAD+ <=> 3-Oxododecanoyl-CoA + NADH + H+ (R04741, EC 1.1.1.35). Catalysed by 3-hydroxyacyl-CoA dehydrogenase: EQU24_19600.
12) 3-Oxododecanoyl-CoA <=> Decanoyl-CoA + Acetyl-CoA. Decanoyl-CoA + Acetyl-CoA <=> CoA + 3-Oxododecanoyl-CoA (R04742, EC 2.3.1.16). Catalysed by acetyl-CoA acyltransferase: EQU24_19595.
13) Decanoyl-CoA => trans-Dec-2-enoyl-CoA. Decanoyl-CoA + FAD <=> trans-Dec-2-enoyl-CoA + FADH2 (R04754, EC 1.3.99.-). Catalysed by acyl-CoA dehydrogenase: EQU24_19605.
14) trans-Dec-2-enoyl-CoA <=> (S)-Hydroxydecanoyl-CoA. Reaction R04744. No gene is listed for this step.
15) (S)-Hydroxydecanoyl-CoA <=> 3-Oxodecanoyl-CoA. (S)-Hydroxydecanoyl-CoA + NAD+ <=> 3-Oxodecanoyl-CoA + NADH + H+ (R04743, EC 1.1.1.35). Catalysed by 3-hydroxyacyl-CoA dehydrogenase: EQU24_19600.
16) 3-Oxodecanoyl-CoA <=> Octanoyl-CoA + Acetyl-CoA. Octanoyl-CoA + Acetyl-CoA <=> CoA + 3-Oxodecanoyl-CoA (R03778, EC 2.3.1.16). Catalysed by acetyl-CoA acyltransferase: EQU24_19595.
17) Octanoyl-CoA => trans-Oct-2-enoyl-CoA. Octanoyl-CoA + FAD <=> trans-Oct-2-enoyl-CoA + FADH2 (R03777, EC 1.3.99.-). Catalysed by acyl-CoA dehydrogenase: EQU24_19605.
18) trans-Oct-2-enoyl-CoA <=> (S)-3-Hydroxyoctanoyl-CoA. Reaction R04746. No gene is listed for this step.
19) (S)-3-Hydroxyoctanoyl-CoA <=> 3-Oxooctanoyl-CoA. (S)-3-Hydroxyoctanoyl-CoA + NAD+ <=> 3-Oxooctanoyl-CoA + NADH + H+ (R04745, EC 1.1.1.35). Catalysed by 3-hydroxyacyl-CoA dehydrogenase: EQU24_19600.
20) 3-Oxooctanoyl-CoA <=> Hexanoyl-CoA + Acetyl-CoA. Hexanoyl-CoA + Acetyl-CoA <=> CoA + 3-Oxooctanoyl-CoA (R04747, EC 2.3.1.16). Catalysed by acetyl-CoA acyltransferase: EQU24_19595.
21) Hexanoyl-CoA => trans-Hex-2-enoyl-CoA. Hexanoyl-CoA + FAD <=> trans-Hex-2-enoyl-CoA + FADH2 (R04751, EC 1.3.99.-). Catalysed by acyl-CoA dehydrogenase: EQU24_19605.
22) trans-Hex-2-enoyl-CoA <=> (S)-Hydroxyhexanoyl-CoA. Reaction R04749. No gene is listed for this step.
23) (S)-Hydroxyhexanoyl-CoA <=> 3-Oxohexanoyl-CoA. (S)-Hydroxyhexanoyl-CoA + NAD+ <=> 3-Oxohexanoyl-CoA + NADH + H+ (R04748, EC 1.1.1.35). Catalysed by 3-hydroxyacyl-CoA dehydrogenase: EQU24_19600.
24) 3-Oxohexanoyl-CoA <=> Butanoyl-CoA + Acetyl-CoA. Acetyl-CoA + Butanoyl-CoA <=> CoA + 3-Oxohexanoyl-CoA (R01177, EC 2.3.1.16). Catalysed by acetyl-CoA acyltransferase: EQU24_19595.
25) Butanoyl-CoA => Crotonoyl-CoA. Butanoyl-CoA + FAD <=> FADH2 + Crotonoyl-CoA (R01175, EC 1.3.99.-). Catalysed by acyl-CoA dehydrogenase: EQU24_19605.
26) Crotonoyl-CoA <=> (S)-3-Hydroxybutanoyl-CoA. Reaction R03026. No gene is listed for this step.
27) (S)-3-Hydroxybutanoyl-CoA <=> Acetoacetyl-CoA. (S)-3-Hydroxybutanoyl-CoA + NAD+ <=> Acetoacetyl-CoA + NADH + H+ (R01975, EC 1.1.1.35). Catalysed by 3-hydroxyacyl-CoA dehydrogenase: EQU24_19600.
28) Acetoacetyl-CoA <=> Acetyl-CoA. 2 Acetyl-CoA <=> CoA + Acetoacetyl-CoA (R00238, EC 2.3.1.16). Catalysed by acetyl-CoA acyltransferase: EQU24_19595.

Further reactions:
- Acyl-carrier protein + Long-chain fatty acid <=> Long-chain acyl-[acyl-carrier protein]. ATP + Long-chain fatty acid + Acyl-carrier protein <=> AMP + Diphosphate + Long-chain acyl-[acyl-carrier protein] (R01406, EC 6.2.1.20). Catalysed by acyl-[acyl-carrier-protein]-phospholipid O-acyltransferase / long-chain-fatty-acid--[acyl-carrier-protein] ligase: EQU24_13955.
